Pathway: Other types of O-glycan biosynthesis - Streptomyces bathyalis
KEGG pathway sbat00514
Organism: Streptomyces bathyalis (Prokaryotes > Bacteria > Actinomycetota > Streptomyces)
Genes are placed on KEGG's reference pathway by orthology. The organism may not use every step.
Class: Metabolism > Glycan biosynthesis and metabolism

Reactions:
Dolichyl phosphate D-mannose + [Protein]-L-serine <=> Dolichyl phosphate + G13027 (R07620, EC 2.4.1.109). Catalysed by dolichyl-phosphate-mannose-protein mannosyltransferase: G4Z16_20830.
